Organism: Parendozoicomonas haliclonae. Proteins placed by automatic annotation (unreviewed entries).

Sub-pathway: L-serine from 3-phospho-D-glycerate
Step 1 of 3: phosphoglycerate dehydrogenase (EC 1.1.1.95); 2-oxoglutarate reductase (EC 1.1.1.399). Genes: serA (EHSB41UT_02032, A0A1X7AIY8)
  (2R)-3-phosphoglycerate + NAD(+) = 3-phosphooxypyruvate + NADH + H(+) [RHEA:12641]
  (R)-2-hydroxyglutarate + NAD(+) = 2-oxoglutarate + NADH + H(+) [RHEA:49612]
Step 2 of 3: phosphoserine transaminase (EC 2.6.1.52). Genes: serC (EHSB41UT_01271, A0A1X7AGW6)
  O-phospho-L-serine + 2-oxoglutarate = 3-phosphooxypyruvate + L-glutamate [RHEA:14329]
  4-(phosphooxy)-L-threonine + 2-oxoglutarate = (R)-3-hydroxy-2-oxo-4-phosphooxybutanoate + L-glutamate [RHEA:16573]
Step 3 of 3: phosphoserine phosphatase (EC 3.1.3.3). Genes: serB (EHSB41UT_03941, A0A1X7APX1)
  O-phospho-L-serine + H2O = L-serine + phosphate [RHEA:21208]
  O-phospho-D-serine + H2O = D-serine + phosphate [RHEA:24873]

Pathway: L-serine biosynthesis (amino-acid biosynthesis) in Parendozoicomonas haliclonae.
